5-phospho-alpha-D-ribose 1-diphosphate biosynthesis in Natranaerobius thermophilus JW/NM-WN-LF

Class: Metabolic intermediate biosynthesis. Proteins placed by automatic annotation (unreviewed entries).

Sub-pathway: 5-phospho-alpha-D-ribose 1-diphosphate from D-ribose 5-phosphate (route I)
Step 1 of 1: ribose-phosphate diphosphokinase (EC 2.7.6.1). Genes: prs (Nther_0061, B2A3N4)
  D-ribose 5-phosphate + ATP = 5-phospho-alpha-D-ribose 1-diphosphate + AMP + H(+) [RHEA:15609]

Not placed at a step:
Member: phosphopentomutase (EC 5.4.2.7). Genes: deoB (Nther_1667, B2A4Z9)
  2-deoxy-alpha-D-ribose 1-phosphate = 2-deoxy-D-ribose 5-phosphate [RHEA:27658]
  alpha-D-ribose 1-phosphate = D-ribose 5-phosphate [RHEA:18793]
